Regulon: Bv7_177640_aesm targets (part 1 of 2)
Species: Beta vulgaris
Database: PlantRegMap
Method: promoter scan with the factor's binding motif, no further support

Genes with the motif in their promoter (2066):
Bv1_000010_iiuw, Bv1_000080_ayqs, Bv1_000180_nxgw, Bv1_000260_ourr, Bv1_000270_qwdp, Bv1_000960_awoq, Bv1_001010_fofx, Bv1_001020_jkmf, Bv1_001070_xpyp, Bv1_001300_zice, Bv1_001380_nupk, Bv1_001500_zhap, Bv1_001520_jzpq, Bv1_001660_upxi, Bv1_001890_okfa, Bv1_001960_zruk, Bv1_002200_xudp, Bv1_002580_pggp, Bv1_002680_cycr, Bv1_002910_ogzq, Bv1_002990_crmm, Bv1_003070_ptoi, Bv1_003110_ouma, Bv1_003140_sdgn, Bv1_003380_qcmg,
Bv1_003400_cpow, Bv1_003480_crxn, Bv1_003590_hirn, Bv1_003980_zfhn, Bv1_004000_hukt, Bv1_004250_kmdh, Bv1_004930_wapg, Bv1_005020_ykrn, Bv1_005490_zgmm, Bv1_005600_asku, Bv1_005680_zuhx, Bv1_005690_hemo, Bv1_005710_duwo, Bv1_005881z13, Bv1_005890_hjep, Bv1_005891z14, Bv1_005900_nrme, Bv1_006000_fsif, Bv1_006160_dntd, Bv1_006200_yjuh, Bv1_006310_qmia, Bv1_006370_qfxe, Bv1_006660_uxgf, Bv1_007010_hamj, Bv1_007040_cedm,
Bv1_007260_jpud, Bv1_007320_aksy, Bv1_007400_szpy, Bv1_007680_jyqa, Bv1_007750_zcgo, Bv1_008060_qxty, Bv1_008190_ieoz, Bv1_008230_xjsc, Bv1_008491z34, Bv1_008581z37, Bv1_009080_uztw, Bv1_009300_pzfz, Bv1_009421z43, Bv1_009970_qmuh, Bv1_010071z51, Bv1_010090_tqpz, Bv1_010270_waer, Bv1_010410_ewuf, Bv1_010651z60, Bv1_010661z61, Bv1_010711z63, Bv1_010720_weiu, Bv1_010940_yjik, Bv1_011021z71, Bv1_011121z72,
Bv1_011390_rigj, Bv1_011460_nxhk, Bv1_011480_cdiz, Bv1_011640_nuic, Bv1_011670_nwdc, Bv1_011810_wtnm, Bv1_011910_gdmi, Bv1_012021z98, Bv1_012250_qmuw, Bv1_012310_qonh, Bv1_012441z115, Bv1_012771z126, Bv1_012771z127, Bv1_013171z156, Bv1_013241z157, Bv1_013250_fctc, Bv1_013320_ktkz, Bv1_013590_ewnq, Bv1_013621z171, Bv1_013760_gxde, Bv1_013881z184, Bv1_013911z190, Bv1_013941z192, Bv1_014001z193, Bv1_014171z197,
Bv1_014171z199, Bv1_014301z204, Bv1_014330_ttrp, Bv1_014411z213, Bv1_014471z215, Bv1_014610_ygyy, Bv1_014760_qnmc, Bv1_014900_eqkz, Bv1_014990_cica, Bv1_015020_qzgy, Bv1_015141z222, Bv1_015221z223, Bv1_015530_npcq, Bv1_015770_ojha, Bv1_016000_fwjp, Bv1_016190_kcgk, Bv1_016241z233, Bv1_016270_egcp, Bv1_016690_ifnu, Bv1_017000_xpyd, Bv1_017030_kxfa, Bv1_017260_frxk, Bv1_017370_udfw, Bv1_017600_kdfw, Bv1_017680_atcr,
Bv1_017750_aezd, Bv1_018011z243, Bv1_018120_cdad, Bv1_018250_xqjm, Bv1_018530_hznk, Bv1_018900_ikat, Bv1_018930_weef, Bv1_019090_rims, Bv1_019130_zzxq, Bv1_019220_mogs, Bv1_019330_aagp, Bv1_019390_ieex, Bv1_019630_naua, Bv1_019690_gzfp, Bv1_019720_npmu, Bv1_020050_ccea, Bv1_020170_xucf, Bv1_020560_yreh, Bv1_020601z254, Bv1_020640_txxe, Bv1_020750_eghq, Bv1_020820_hfrm, Bv1_021011z269, Bv1_021191z272, Bv1_021640_isdh,
Bv1_021681z284, Bv1_021770_sdpm, Bv1_021801z292, Bv1_021860_kqdf, Bv1_021870_zzne, Bv1_021960_mdpq, Bv1_022240_qhaw, Bv1_022250_yamp, Bv1_022370_nqrd, Bv1_022650_hzrx, Bv1_022721z315, Bv1_022810_gdac, Bv1_022881z317, Bv1_022940_hcxm, Bv1_022961z320, Bv1_023010_tzwn, Bv1_023040_pajc, Bv1_023240_rqsy, Bv2_023680_fnft, Bv2_023830_rmwg, Bv2_023840_ysyc, Bv2_023920_qyup, Bv2_024030_spiy, Bv2_024080_gqok, Bv2_024370_yhkc,
Bv2_024610_uixa, Bv2_024630_cjeg, Bv2_025470_pxuu, Bv2_025500_udej, Bv2_025610_jnoc, Bv2_025820_cpyn, Bv2_025840_xono, Bv2_026210_ifdq, Bv2_026230_pxru, Bv2_026240_atez, Bv2_026400_nhsw, Bv2_026430_swhg, Bv2_026500_swcr, Bv2_026930_suus, Bv2_026950_awmz, Bv2_027010_qsha, Bv2_027060_ykxn, Bv2_027090_cjxh, Bv2_027340_gixg, Bv2_027531z335, Bv2_027700_pagx, Bv2_027740_mkhw, Bv2_027750_xash, Bv2_027820_pmtd, Bv2_027920_gfoe,
Bv2_027970_zpyw, Bv2_028340_pngt, Bv2_028380_rsom, Bv2_028460_rhpx, Bv2_028541z339, Bv2_028790_erxy, Bv2_029111z341, Bv2_029400_xprd, Bv2_029440_tsyk, Bv2_029480_fpgt, Bv2_029550_fcai, Bv2_029560_asen, Bv2_029780_srrs, Bv2_029900_mzjw, Bv2_029960_kjjz, Bv2_030091z345, Bv2_030110_kowj, Bv2_030160_xhzq, Bv2_030250_xmqw, Bv2_030280_earp, Bv2_030300_oodp, Bv2_030460_sfsu, Bv2_030740_aoqi, Bv2_030830_qcxu, Bv2_031000_epcs,
Bv2_031030_dptm, Bv2_031120_kxxj, Bv2_031351z353, Bv2_031400_fjdy, Bv2_031621z355, Bv2_031650_ddui, Bv2_032181z363, Bv2_032780_yuht, Bv2_032910_fdft, Bv2_033120_umqq, Bv2_033520_zzhr, Bv2_034390_guog, Bv2_034440_iyck, Bv2_034450_uskc, Bv2_034810_njtf, Bv2_034910_hsde, Bv2_035081z383, Bv2_035160_zgxg, Bv2_035740_uxee, Bv2_035750_rnkc, Bv2_035760_peaj, Bv2_035771z391, Bv2_035840_czmp, Bv2_035980_ewkf, Bv2_036280_sggc,
Bv2_036310_cije, Bv2_036330_gkdt, Bv2_036530_usau, Bv2_036580_wgxe, Bv2_036690_kgxj, Bv2_036741z405, Bv2_036751z407, Bv2_036920_jsyt, Bv2_036991z425, Bv2_037220_qwyk, Bv2_037461z436, Bv2_037491z442, Bv2_037491z443, Bv2_037511z445, Bv2_037591z449, Bv2_037671z452, Bv2_037680_wwwf, Bv2_037710_dkox, Bv2_037730_cfjg, Bv2_037750_dxkc, Bv2_037791z455, Bv2_037831z456, Bv2_037931z463, Bv2_038170_irhh, Bv2_038181z473,
Bv2_038201z476, Bv2_038240_kdso, Bv2_038251z483, Bv2_038310_eamm, Bv2_038381z491, Bv2_038410_cnrz, Bv2_038450_imdg, Bv2_038540_rtwn, Bv2_038971z496, Bv2_039100_tqks, Bv2_039130_tcwh, Bv2_039360_yzyu, Bv2_039390_aygx, Bv2_039470_qipj, Bv2_039511z522, Bv2_039551z524, Bv2_039651z528, Bv2_039701z531, Bv2_039811z538, Bv2_039900_rrko, Bv2_039971z545, Bv2_040040_pgrz, Bv2_040111z547, Bv2_040210_pest, Bv2_040250_myss,
Bv2_040290_sjtg, Bv2_040330_ners, Bv2_040371z551, Bv2_040450_ogdm, Bv2_040871z562, Bv2_040890_scnj, Bv2_041110_anzc, Bv2_041120_ypid, Bv2_041480_cmtf, Bv2_041511z573, Bv2_041850_qzoe, Bv2_042120_xjhp, Bv2_042510_dwuo, Bv2_042860_ixzz, Bv2_043200_faek, Bv2_043590_hxmz, Bv2_044031z592, Bv2_044070_mtxn, Bv2_044210_ungx, Bv2_044250_uxyp, Bv2_044540_fauq, Bv2_044570_msij, Bv2_044850_wmqd, Bv2_044900_jizk, Bv2_044980_kujf,
Bv2_045050_iqfk, Bv2_045270_gssm, Bv2_045290_kfnw, Bv2_045910_kejm, Bv2_046060_fair, Bv2_046230_sgnn, Bv2_046251z624, Bv2_046271z625, Bv2_046471z632, Bv2_046471z634, Bv2_046480_yeyr, Bv2_046520_rghs, Bv2_046660_tyzo, Bv2_046790_anip, Bv2_046821z645, Bv2_047041z657, Bv2_047070_wpnf, Bv2_047201z660, Bv2_047580_ecsz, Bv2_047660_oetn, Bv2_047890_whuo, Bv3_048350_wnhe, Bv3_048580_stcm, Bv3_049090_cxmm, Bv3_049330_hurx,
Bv3_049530_usny, Bv3_049560_wxhc, Bv3_049810_zzmi, Bv3_049830_nuup, Bv3_050260_gxfh, Bv3_050290_cugi, Bv3_050310_gfyi, Bv3_050400_dcck, Bv3_050410_owet, Bv3_050530_recp, Bv3_050950_psgw, Bv3_050980_ewna, Bv3_051560_kxif, Bv3_051790_khua, Bv3_051870_pyfe, Bv3_051990_shdi, Bv3_052240_xjnk, Bv3_052590_cncx, Bv3_052661z687, Bv3_052770_uuwk, Bv3_052830_zdiu, Bv3_053510_gqje, Bv3_053690_sscj, Bv3_053780_okci, Bv3_053970_yffm,
Bv3_054390_koft, Bv3_054660_gkzm, Bv3_054750_rmqw, Bv3_054810_nunz, Bv3_054910_zmii, Bv3_055140_tjid, Bv3_055191z697, Bv3_055231z698, Bv3_055280_zifz, Bv3_055510_ymcr, Bv3_055590_wkkm, Bv3_055740_ueqe, Bv3_055780_xcci, Bv3_055790_frem, Bv3_055810_dcmr, Bv3_056160_ades, Bv3_056410_zoru, Bv3_056580_tqet, Bv3_056780_teus, Bv3_057060_jwdn, Bv3_057131z724, Bv3_057150_zsqe, Bv3_057300_kuup, Bv3_057310_zisf, Bv3_057331z727,
Bv3_057360_wpny, Bv3_057760_cjio, Bv3_057881z736, Bv3_057910_ruxi, Bv3_058001z738, Bv3_058220_wpfa, Bv3_058310_tdsd, Bv3_058730_pedy, Bv3_058890_inpc, Bv3_058910_owjn, Bv3_059200_pzry, Bv3_059230_eszg, Bv3_059270_wzix, Bv3_059360_uehc, Bv3_059490_iiqp, Bv3_059510_yhoo, Bv3_059760_peop, Bv3_059930_rpsg, Bv3_059991z766, Bv3_060080_ydzi, Bv3_060100_tomf, Bv3_060130_nzqp, Bv3_060210_uchu, Bv3_060330_ipeq, Bv3_060460_kqpm,
Bv3_060530_idqx, Bv3_060840_gszt, Bv3_061000_ookk, Bv3_061420_fogp, Bv3_061580_fxmt, Bv3_061920_ajwk, Bv3_062150_rjzd, Bv3_062230_cnqt, Bv3_062320_aiuu, Bv3_062390_rypm, Bv3_062400_tijf, Bv3_062610_orgw, Bv3_062750_uhju, Bv3_062860_fsgp, Bv3_062930_cdpp, Bv3_062990_pkrq, Bv3_063150_yydo, Bv3_063420_jqsz, Bv3_064540_zkcn, Bv3_064650_ykdw, Bv3_064850_sejw, Bv3_065080_hrrq, Bv3_065240_ixjq, Bv3_065340_rwrp, Bv3_065490_nptx,
Bv3_065800_axsn, Bv3_065930_qfap, Bv3_066110_niai, Bv3_066860_jkfp, Bv3_066900_madm, Bv3_067061z826, Bv3_067080_znum, Bv3_067081z828, Bv3_067231z839, Bv3_067260_zyey, Bv3_067330_geyj, Bv3_067370_qota, Bv3_067560_hyse, Bv3_067600_zmhi, Bv3_067610_dxwt, Bv3_067830_cjjn, Bv3_067920_hyxo, Bv3_067950_sndj, Bv3_068201z853, Bv3_068251z855, Bv3_068630_cnax, Bv3_068650_fgmk, Bv3_068880_jyrz, Bv3_069131z876, Bv3_069210_nrxn,
Bv3_069331z885, Bv3_069420_fufw, Bv3_069550_sijd, Bv3_069850_woai, Bv3_069921z902, Bv3_069980_rwgm, Bv3_070010_iwii, Bv3_070051z911, Bv3_070111z916, Bv3_070191z917, Bv3_070651z931, Bv4_070840_grwu, Bv4_071360_nrum, Bv4_071450_xogk, Bv4_071960_mhku, Bv4_072270_ioit, Bv4_072350_apsk, Bv4_072570_kaxr, Bv4_072580_ryfp, Bv4_072620_yruo, Bv4_072790_okui, Bv4_072850_mfxj, Bv4_073130_iujz, Bv4_073580_ouff, Bv4_073581z944,
Bv4_073690_gzoz, Bv4_073870_dtwp, Bv4_073950_cngd, Bv4_074080_qjaa, Bv4_074310_kzte, Bv4_074460_punp, Bv4_074480_ogpt, Bv4_074920_ojdg, Bv4_074940_ezmo, Bv4_074950_irto, Bv4_074960_ptar, Bv4_075250_sajf, Bv4_075710_apcq, Bv4_075720_pmcc, Bv4_075930_auyq, Bv4_075970_fyhy, Bv4_076100_jmef, Bv4_076230_xzpy, Bv4_076360_jinw, Bv4_076740_rydj, Bv4_077080_cyco, Bv4_077110_ricr, Bv4_077290_jnyh, Bv4_077300_wyrm, Bv4_077480_fxtu,
Bv4_078490_zros, Bv4_078500_iepd, Bv4_078770_mxad, Bv4_079130_wmon, Bv4_079510_opmp, Bv4_079580_qfum, Bv4_079670_ajrx, Bv4_079800_yfga, Bv4_079811z961, Bv4_079850_sgkm, Bv4_079930_ydpt, Bv4_079950_wsqm, Bv4_079990_duqz, Bv4_080210_rfzc, Bv4_080220_jeij, Bv4_080230_iiuj, Bv4_080280_iicr, Bv4_080470_khxz, Bv4_080620_jmfi, Bv4_080630_syna, Bv4_080800_roaz, Bv4_080830_dxuk, Bv4_081040_duzq, Bv4_081120_zdta, Bv4_081751z979,
Bv4_081850_ksdp, Bv4_082110_spad, Bv4_082180_zgyy, Bv4_082190_sjiu, Bv4_082451z988, Bv4_082810_tatf, Bv4_083030_npna, Bv4_083070_mpza, Bv4_083270_nzpy, Bv4_083470_nphg, Bv4_083670_hjqh, Bv4_083680_ofsh, Bv4_083850_peoe, Bv4_083900_ukck, Bv4_084121z1016, Bv4_084131z1018, Bv4_084230_zzyy, Bv4_084311z1023, Bv4_084421z1026, Bv4_084461z1027, Bv4_084500_cgqi, Bv4_084590_khcr, Bv4_084600_cspk, Bv4_084620_atms, Bv4_084751z1040,
Bv4_085100_icqj, Bv4_085230_yfzt, Bv4_085320_mnkx, Bv4_085540_zhwr, Bv4_085570_jrux, Bv4_085590_meyh, Bv4_085591z1058, Bv4_085971z1068, Bv4_086090_ufjq, Bv4_086151z1073, Bv4_086170_cgig, Bv4_086331z1077, Bv4_086390_zsmn, Bv4_086570_mxor, Bv4_086680_dipa, Bv4_086760_aukk, Bv4_086881z1094, Bv4_087080_qfyd, Bv4_087090_tcnq, Bv4_087230_zyts, Bv4_087310_exit, Bv4_087391z1114, Bv4_087630_icdw, Bv4_087661z1121, Bv4_087700_apsa,
Bv4_087900_jxwu, Bv4_088020_rpxc, Bv4_088180_xput, Bv4_088410_hogm, Bv4_088610_kmwz, Bv4_088910_wjww, Bv4_088920_wowj, Bv4_089380_ywut, Bv4_089420_mdiu, Bv4_089450_wcue, Bv4_089790_hkff, Bv4_090240_agmz, Bv4_090420_sqsp, Bv4_090720_iskk, Bv4_090900_awhf, Bv4_090930_qjwh, Bv4_090960_anhi, Bv4_091290_adhs, Bv4_091370_wtjc, Bv4_091380_izse, Bv4_091400_pawi, Bv4_091421z1142, Bv4_091430_gtad, Bv4_091530_ufcu, Bv4_091850_rika,
Bv4_091941z1153, Bv4_092120_urtr, Bv4_092290_pdek, Bv4_092410_akat, Bv4_092761z1164, Bv4_092761z1165, Bv4_092790_ygqi, Bv4_092841z1166, Bv4_092961z1168, Bv4_092990_rcsx, Bv4_093601z1178, Bv4_093610_xiqu, Bv4_093710_ihwc, Bv4_093770_ynxj, Bv4_093850_tari, Bv4_093940_epix, Bv4_094231z1202, Bv4_094241z1204, Bv4_094251z1206, Bv4_094270_eohz, Bv4_094451z1216, Bv4_094571z1220, Bv4_094600_fkfs, Bv4_094861z1226, Bv4_095010_mqht,
Bv4_095110_osud, Bv4_095130_difj, Bv4_095150_ukme, Bv4_095311z1236, Bv4_095331z1241, Bv4_095480_tpxf, Bv4_095651z1248, Bv4_095660_tuto, Bv4_095810_ippo, Bv4_095820_tdqs, Bv4_095951z1256, Bv4_096040_rixm, Bv4_096071z1261, Bv4_096170_woeu, Bv4_096241z1271, Bv4_096500_rtgn, Bv4_096600_hgpx, Bv4_096740_puhw, Bv4_096910_zefd, Bv4_097000_hmgm, Bv4_097030_zysc, Bv4_097391z1299, Bv5_097930_juac, Bv5_097940_rkrz, Bv5_097950_pegm,
Bv5_098000_gaxu, Bv5_098600_hcgi, Bv5_098610_efid, Bv5_098640_xwpa, Bv5_098950_yfjs, Bv5_099010_aoje, Bv5_099250_gkkj, Bv5_099260_pnmh, Bv5_099270_phis, Bv5_099780_hkou, Bv5_099890_qinm, Bv5_099900_srep, Bv5_099930_dmah, Bv5_100130_otho, Bv5_100240_fyeq, Bv5_100540_ujcz, Bv5_100580_tdod, Bv5_100900_rehy, Bv5_101061z1322, Bv5_101200_yisx, Bv5_101290_ndyc, Bv5_101410_ocrg, Bv5_102321z1335, Bv5_102750_cmhg, Bv5_102770_jswm,
Bv5_102830_dqji, Bv5_103430_ypqf, Bv5_103440_ineg, Bv5_103980_ohuq, Bv5_104051z1344, Bv5_104240_omew, Bv5_104620_riur, Bv5_104850_rzru, Bv5_104911z1357, Bv5_105280_jrcs, Bv5_105400_zmyx, Bv5_105631z1362, Bv5_105690_ypsr, Bv5_105740_hmgn, Bv5_105760_fgzu, Bv5_105850_qixi, Bv5_106070_yyct, Bv5_106091z1369, Bv5_106530_jmpi, Bv5_106971z1382, Bv5_107070_eocx, Bv5_107080_ytee, Bv5_107091z1386, Bv5_107221z1389, Bv5_107661z1399,
Bv5_107850_arch, Bv5_107980_ophq, Bv5_108220_exze, Bv5_108340_uoqe, Bv5_108580_jypk, Bv5_108591z1421, Bv5_108600_oazt, Bv5_108660_zayc, Bv5_108880_nxff, Bv5_108890_ethe, Bv5_108900_dofo, Bv5_108950_cegt, Bv5_108951z1432, Bv5_109110_uffj, Bv5_109170_ypih, Bv5_109701z1449, Bv5_109770_jcfd, Bv5_109830_ssrr, Bv5_109850_ozne, Bv5_109940_xyxd, Bv5_109951z1459, Bv5_109981z1460, Bv5_110091z1466, Bv5_110161z1472, Bv5_110191z1476,
Bv5_110210_dmgh, Bv5_110221z1477, Bv5_110230_jopw, Bv5_110231z1478, Bv5_110440_cyri, Bv5_110491z1487, Bv5_110640_gugq, Bv5_110660_jxri, Bv5_110811z1496, Bv5_110840_fsfm, Bv5_110921z1501, Bv5_110941z1503, Bv5_111010_hjtt, Bv5_111031z1506, Bv5_111031z1507, Bv5_111071z1508, Bv5_111071z1510, Bv5_111401z1525, Bv5_111541z1534, Bv5_111541z1535, Bv5_111590_nhnp, Bv5_111621z1538, Bv5_111631z1539, Bv5_111651z1540, Bv5_111651z1541,
Bv5_111861z1547, Bv5_112010_hzyz, Bv5_112020_gwun, Bv5_112430_teig, Bv5_112510_onus, Bv5_112530_odzt, Bv5_112631z1579, Bv5_112680_otix, Bv5_112851z1593, Bv5_113120_cwcj, Bv5_113161z1604, Bv5_113250_fcim, Bv5_113610_cktf, Bv5_113630_nkus, Bv5_113681z1613, Bv5_113730_kjyc, Bv5_114640_nste, Bv5_114740_jnmm, Bv5_114960_icdk, Bv5_114970_qhdt, Bv5_114980_pqeo, Bv5_115220_ueci, Bv5_115240_gmne, Bv5_115380_ycts, Bv5_115490_xgiq,
Bv5_115510_maqe, Bv5_115860_oqyp, Bv5_116040_ksnk, Bv5_116050_patw, Bv5_116480_apqn, Bv5_116550_ehtu, Bv5_116560_mfap, Bv5_116660_qihk, Bv5_116780_ymkc, Bv5_116800_tssy, Bv5_117020_rpdq, Bv5_117200_jrak, Bv5_117460_fzqz, Bv5_117500_imuf, Bv5_117880_fmfe, Bv5_118080_nhgi, Bv5_118090_qmot, Bv5_118110_wzwx, Bv5_118380_szjy, Bv5_118660_drgo, Bv5_118780_juqg, Bv5_118970_rarm, Bv5_119170_fccx, Bv5_119230_ctym, Bv5_119270_mwaz,
Bv5_120131z1663, Bv5_120170_qadn, Bv5_120200_hchj, Bv5_120210_oftw, Bv5_120450_ggfc, Bv5_120470_rpxp, Bv5_120720_czkq, Bv5_120800_ssyn, Bv5_121240_hxss, Bv5_121680_xqns, Bv5_121960_rkjp, Bv5_122040_imwh, Bv5_122570_rchn, Bv5_122841z1669, Bv5_122850_jkmd, Bv5_123280_czki, Bv5_123410_kmjw, Bv5_123430_wpmk, Bv5_123821z1677, Bv5_124010_njom, Bv5_124090_eozh, Bv5_124471z1710, Bv5_124781z1716, Bv5_124801z1718, Bv5_124830_xiuw,
Bv5_124871z1720, Bv5_124950_xnwy, Bv5_125260_ejxd, Bv5_125291z1740, Bv5_125301z1741, Bv5_125411z1742, Bv5_125441z1744, Bv5_125551z1747, Bv5_125560_gioz, Bv5_125570_cukc, Bv5_125810_qkha, Bv5_126001z1750, Bv5_126240_tscm, Bv5_126290_nrqt, Bv5_126401z1772, Bv5_126430_ujxr, Bv5_126431z1774, Bv5_126921z1785, Bv5_126960_jfnu, Bv5_127030_kgxq, Bv6_128120_yfds, Bv6_128160_pdtd, Bv6_128230_wedr, Bv6_128500_nxuq, Bv6_128560_nise,
Bv6_128580_nrgg, Bv6_128810_fjft, Bv6_128840_qhip, Bv6_128990_spfd, Bv6_129310_ndoa, Bv6_129410_ehiw, Bv6_129450_qwsu, Bv6_130150_wpjx, Bv6_130630_prrx, Bv6_130640_ssnu, Bv6_130850_hfat, Bv6_130920_frdf, Bv6_131290_aynn, Bv6_131300_ouiu, Bv6_131690_nsis, Bv6_131791z1807, Bv6_131810_nicz, Bv6_131950_xcgm, Bv6_132070_dsit, Bv6_132180_zztf, Bv6_132230_qftx, Bv6_132250_whfy, Bv6_132500_pceq, Bv6_132530_edyz, Bv6_132750_rrqz,
Bv6_133020_eaye, Bv6_133691z1812, Bv6_133850_kaqk, Bv6_134060_msid, Bv6_134140_guwn, Bv6_134220_tckj, Bv6_134350_zqiq, Bv6_134431z1816, Bv6_134530_gphk, Bv6_134571z1817, Bv6_135080_tfqc, Bv6_135090_hdwo, Bv6_135550_hnzj, Bv6_135590_xnqy, Bv6_135670_dkop, Bv6_135700_gahd, Bv6_135750_rfqt, Bv6_136160_hkhg, Bv6_136380_wxeh, Bv6_136411z1824, Bv6_136810_rqns, Bv6_136900_phwz, Bv6_136990_xsuq, Bv6_137210_joyw, Bv6_137380_hjoj,
Bv6_137550_ajhu, Bv6_137610_qqfq, Bv6_138050_jrum, Bv6_138080_ofqk, Bv6_138090_jcer, Bv6_138100_tdyc, Bv6_138160_oani, Bv6_138180_jtdc, Bv6_138360_rrrh, Bv6_138521z1853, Bv6_138530_ywks, Bv6_138580_edxy, Bv6_138980_ctxx, Bv6_139280_ymtp, Bv6_139401z1870, Bv6_139491z1872, Bv6_139601z1873, Bv6_139640_fkmf, Bv6_140120_tzop, Bv6_140300_oqec, Bv6_140320_fhxg, Bv6_140330_scfz, Bv6_140650_diuq, Bv6_140671z1906, Bv6_140741z1909,
Bv6_141040_kmip, Bv6_141050_tjei, Bv6_141130_yujg, Bv6_141151z1916, Bv6_141181z1917, Bv6_141600_yqyc, Bv6_141601z1935, Bv6_141680_rziw, Bv6_141731z1939, Bv6_141800_urqt, Bv6_142010_npsj, Bv6_142071z1953, Bv6_142371z1964, Bv6_142371z1966, Bv6_142511z1976, Bv6_142531z1977, Bv6_142560_okei, Bv6_142620_qrgc, Bv6_142621z1981, Bv6_142771z1984, Bv6_142790_xjyu, Bv6_142950_whia, Bv6_142961z1992, Bv6_143061z1997, Bv6_143280_jptc,
Bv6_143361z2009, Bv6_143450_jkhh, Bv6_143630_eesw, Bv6_143700_ptey, Bv6_143730_mggd, Bv6_143781z2026, Bv6_143860_zgan, Bv6_143901z2030, Bv6_143921z2032, Bv6_144200_ujdk, Bv6_144211z2050, Bv6_144281z2052, Bv6_144300_miye, Bv6_144410_djkd, Bv6_144520_ezuw, Bv6_144540_zaet, Bv6_144550_ktyn, Bv6_144640_uyzy, Bv6_144891z2076, Bv6_144930_oqgf, Bv6_145010_ozcz, Bv6_145080_ogye, Bv6_145091z2084, Bv6_145190_fopt, Bv6_145320_nasa,
Bv6_145391z2097, Bv6_145691z2108, Bv6_145811z2112, Bv6_145901z2121, Bv6_145970_fwnj, Bv6_145990_xnrx, Bv6_146011z2124, Bv6_146091z2126, Bv6_146241z2131, Bv6_146380_hypt, Bv6_146460_kekr, Bv6_146500_ndso, Bv6_146740_ayeu, Bv6_146810_goqt, Bv6_146820_nzhy, Bv6_146980_nfrq, Bv6_147020_ocgc, Bv6_147200_zsjw, Bv6_147461z2156, Bv6_147571z2161, Bv6_147650_tjuc, Bv6_147760_cpct, Bv6_147841z2164, Bv6_147890_ekwu, Bv6_148160_jeqr
